EMBL GEMs Acetobacter indonesiensis 5H 1: Folate biosynthesis
Organism: Acetobacter indonesiensis 5H 1
3 reactions and 3 genes.
The model file names no subsystems; reactions are grouped by the subsystem or pathway that their identifiers have in BiGG, VMH, KEGG or MetaCyc, so a group may be only a fragment of its pathway.

- Dihydroneopterin → Glycolaldehyde + 2 Amino 4 hydroxy 6 hydroxymethyl 7 8 dihydropteridine in the cytosol. Dihydroneopterin aldolase, encoded by folB [WP_048845252_1].
- 4-Aminobenzoate + 2 Amino 4 hydroxy 6 hydroxymethyl 7 8 dihydropteridine → Dihydropteroate + H2O in the cytosol. Dihydropteroate synthase, encoded by folP [WP_048847446_1].
- Chorismate + Ammonium → 4-amino-4-deoxychorismate + H2O in the cytosol. PABB (EC 2.6.1.85), encoded by AIN02nite_RS07720 [WP_048845889_1].

Genes: folB, folP, AIN02nite_RS07720